Peptidoglycan biosynthesis in Bifidobacterium myosotis

Class: Cell wall biogenesis. Proteins placed by automatic annotation (unreviewed entries).

Member: D-alanine--D-alanine ligase (EC 6.3.2.4). Genes: ddl (BMYO_0121, A0A261FR21)
  2 D-alanine + ATP = D-alanyl-D-alanine + ADP + phosphate + H(+) [RHEA:11224]
Member: UDP-N-acetylmuramate dehydrogenase (EC 1.3.1.98). Genes: murB (BMYO_0159, A0A261FRN3)
  UDP-N-acetyl-alpha-D-muramate + NADP(+) = UDP-N-acetyl-3-O-(1-carboxyvinyl)-alpha-D-glucosamine + NADPH + H(+) [RHEA:12248]
Member: glutamate racemase (EC 5.1.1.3). Genes: murI (BMYO_1326, A0A261FJZ6)
  L-glutamate = D-glutamate [RHEA:12813]
Member: UDP-N-acetylmuramoyl-L-alanine--D-glutamate ligase (EC 6.3.2.9). Genes: murD (BMYO_1819, A0A261FFS6)
  UDP-N-acetyl-alpha-D-muramoyl-L-alanine + D-glutamate + ATP = UDP-N-acetyl-alpha-D-muramoyl-L-alanyl-D-glutamate + ADP + phosphate + H(+) [RHEA:16429]
Member: UDP-N-acetylglucosamine 1-carboxyvinyltransferase (EC 2.5.1.7). Genes: murA (BMYO_1066, A0A261FKY0)
  phosphoenolpyruvate + UDP-N-acetyl-alpha-D-glucosamine = UDP-N-acetyl-3-O-(1-carboxyvinyl)-alpha-D-glucosamine + phosphate [RHEA:18681]
Member: UDP-N-acetylmuramate--L-alanine ligase (EC 6.3.2.8). Genes: murC (BMYO_1822, A0A261FF28)
  UDP-N-acetyl-alpha-D-muramate + L-alanine + ATP = UDP-N-acetyl-alpha-D-muramoyl-L-alanine + ADP + phosphate + H(+) [RHEA:23372]
Member: UDP-N-acetylmuramoyl-tripeptide--D-alanyl-D-alanine ligase (EC 6.3.2.10). Genes: murF (BMYO_1817, A0A261FF35)
  D-alanyl-D-alanine + UDP-N-acetyl-alpha-D-muramoyl-L-alanyl-gamma-D-glutamyl-meso-2,6-diaminopimelate + ATP = UDP-N-acetyl-alpha-D-muramoyl-L-alanyl-gamma-D-glutamyl-meso-2,6-diaminopimeloyl-D-alanyl-D-alanine + ADP + phosphate + H(+) [RHEA:28374]
Member: phospho-N-acetylmuramoyl-pentapeptide-transferase (EC 2.7.8.13). Genes: mraY (BMYO_1818, A0A261FFF0)
  UDP-N-acetyl-alpha-D-muramoyl-L-alanyl-gamma-D-glutamyl-meso-2,6-diaminopimeloyl-D-alanyl-D-alanine + di-trans,octa-cis-undecaprenyl phosphate = di-trans,octa-cis-undecaprenyl diphospho-N-acetyl-alpha-D-muramoyl-L-alanyl-D-glutamyl-meso-2,6-diaminopimeloyl-D-alanyl-D-alanine + UMP [RHEA:28386]
Member: undecaprenyldiphospho-muramoylpentapeptide beta-N-acetylglucosaminyltransferase (EC 2.4.1.227). Genes: murG (BMYO_1821, A0A261FF95)
  di-trans,octa-cis-undecaprenyl diphospho-N-acetyl-alpha-D-muramoyl-L-alanyl-D-glutamyl-meso-2,6-diaminopimeloyl-D-alanyl-D-alanine + UDP-N-acetyl-alpha-D-glucosamine = di-trans,octa-cis-undecaprenyl diphospho-[N-acetyl-alpha-D-glucosaminyl-(1->4)]-N-acetyl-alpha-D-muramoyl-L-alanyl-D-glutamyl-meso-2,6-diaminopimeloyl-D-alanyl-D-alanine + UDP + H(+) [RHEA:31227]
Member: lipid II isoglutaminyl synthase (glutamine-hydrolyzing) (EC 6.3.5.13); glutaminase (EC 3.5.1.2). Genes: gatD (BMYO_0042, A0A261FR17)
  beta-D-GlcNAc-(1->4)-Mur2Ac(oyl-L-Ala-gamma-D-Glu-L-Lys-D-Ala-D-Ala)-di-trans,octa-cis-undecaprenyl diphosphate + L-glutamine + ATP + H2O = beta-D-GlcNAc-(1->4)-Mur2Ac(oyl-L-Ala-D-isoglutaminyl-L-Lys-D-Ala-D-Ala)-di-trans,octa-cis-undecaprenyl diphosphate + L-glutamate + ADP + phosphate + H(+) [RHEA:57928]
  L-glutamine + H2O = L-glutamate + NH4(+) [RHEA:15889]
Member: lipid II isoglutaminyl synthase (glutamine-hydrolyzing) (EC 6.3.5.13). Genes: murT (BMYO_0041, A0A261FQU8)
  beta-D-GlcNAc-(1->4)-Mur2Ac(oyl-L-Ala-gamma-D-Glu-L-Lys-D-Ala-D-Ala)-di-trans,octa-cis-undecaprenyl diphosphate + L-glutamine + ATP + H2O = beta-D-GlcNAc-(1->4)-Mur2Ac(oyl-L-Ala-D-isoglutaminyl-L-Lys-D-Ala-D-Ala)-di-trans,octa-cis-undecaprenyl diphosphate + L-glutamate + ADP + phosphate + H(+) [RHEA:57928]
  beta-D-GlcNAc-(1->4)-Mur2Ac(oyl-L-Ala-gamma-D-Glu-L-Lys-D-Ala-D-Ala)-di-trans,octa-cis-undecaprenyl diphosphate + ATP = beta-D-GlcNAc-(1->4)-Mur2Ac(oyl-L-Ala-gamma-D-O-P-Glu-L-Lys-D-Ala-D-Ala)-di-trans,octa-cis-undecaprenyl diphosphate + ADP [RHEA:59488]
  beta-D-GlcNAc-(1->4)-Mur2Ac(oyl-L-Ala-gamma-D-O-P-Glu-L-Lys-D-Ala-D-Ala)-di-trans,octa-cis-undecaprenyl diphosphate + NH4(+) = beta-D-GlcNAc-(1->4)-Mur2Ac(oyl-L-Ala-D-isoglutaminyl-L-Lys-D-Ala-D-Ala)-di-trans,octa-cis-undecaprenyl diphosphate + phosphate + H(+) [RHEA:57932]
Other members. Genes: BMYO_2057 (A0A261FDG2), BMYO_1000 (A0A261FLL2), BMYO_0560 (A0A261FNM5), BMYO_0026 (A0A261FSW7)
